# External stimuli response > virus > virus infection > resistance factor (BTR1)

Organism: Beta vulgaris subsp. vulgaris
Source: MapMan bin assignment (MapMan store resource 534)

Genes assigned to this bin (1):
- bv_006690_odwx

Identifier: 26.11.3.2
Parent bin: External stimuli response > virus > virus infection
